Protein biosynthesis > organelle machinery > plastidial ribosome > large ribosomal subunit proteome > component psRPL13
Zoysia japonica ssp. nagirizaki, MapMan bin assignment (PLAZA 5.0)

Identifier: 17.7.2.1.11
Parent bin: Protein biosynthesis > organelle machinery > plastidial ribosome > large ribosomal subunit proteome

Genes assigned to this bin (2):
- Zjn_sc00011.1.g03340.1.sm.mkhc
- Zjn_sc00029.1.g05940.1.am.mkhc
